One subsystem of EMBL GEMs Spiribacter curvatus UAH SP71, a genome-scale metabolic model of Spiribacter curvatus UAH SP71: 24 reactions and 2 genes.
The model file names no subsystems; reactions are grouped by the subsystem or pathway that their identifiers have in BiGG, VMH, KEGG or MetaCyc, so a group may be only a fragment of its pathway.

1. 3 Hydroxyacyl ACPCoA Transacylase
   (R)-3-Hydroxydecanoyl-[acyl-carrier protein] + Coenzyme A <=> Acyl carrier protein + (R)-Hydroxydecanoyl-CoA  (cytosol)

2. 3 Hydroxyacyl ACPCoA Transacylase
   (R)-3-Hydroxydodecanoyl-[acyl-carrier protein] + Coenzyme A <=> Acyl carrier protein + (R)-3-Hydroxydodecanoyl-CoA  (cytosol)

3. 3 Hydroxyacyl ACPCoA Transacylase
   (R)-3-Hydroxytetradecanoyl-[acyl-carrier protein] + Coenzyme A <=> Acyl carrier protein + (R)-3-hydroxytetradecanoyl-coa  (cytosol)

4. 3 Hydroxyacyl ACPCoA Transacylase
   (R)-3-Hydroxyhexanoyl-[acyl-carrier protein] + Coenzyme A <=> Acyl carrier protein + (R)-Hydroxyhexanoyl-CoA  (cytosol)

5. 3 Hydroxyacyl ACPCoA Transacylase
   (R)-3-Hydroxyoctanoyl-[acyl-carrier protein] + Coenzyme A <=> Acyl carrier protein + (R)-Hydroxyoctanoyl-CoA  (cytosol)

6. PHAPC80
   (R)-Hydroxyoctanoyl-CoA + Medium-chain length Polyhydroxyalkanoate growing. => Coenzyme A + C8:0-Medium-chain length Polyhydroxyalkanoate.  (cytosol)
   Genes: WP_023365221.1

7. DPHAPC80
   Coenzyme A + C8:0-Medium-chain length Polyhydroxyalkanoate. => (R)-Hydroxyoctanoyl-CoA + Medium-chain length Polyhydroxyalkanoate growing.  (cytosol)

8. 3R  3 Hydroxyacyl CoANADP oxidoreductase, EC 1.1.1.36
   3-Oxooctanoyl-CoA + H+ + Nicotinamide adenine dinucleotide phosphate - reduced <=> Nicotinamide adenine dinucleotide phosphate + (R)-Hydroxyoctanoyl-CoA  (cytosol)
   Genes: WP_023366520.1

9. PHAPC100
   (R)-Hydroxydecanoyl-CoA + Medium-chain length Polyhydroxyalkanoate growing. => Coenzyme A + C10:0-Medium-chain length Polyhydroxyalkanoate.  (cytosol)
   Genes: WP_023365221.1

10. DPHAPC100
   Coenzyme A + C10:0-Medium-chain length Polyhydroxyalkanoate. => (R)-Hydroxydecanoyl-CoA + Medium-chain length Polyhydroxyalkanoate growing.  (cytosol)

11. 3R  3 Hydroxyacyl CoANADP oxidoreductase, EC 1.1.1.36
   3-Oxodecanoyl-CoA + H+ + Nicotinamide adenine dinucleotide phosphate - reduced <=> Nicotinamide adenine dinucleotide phosphate + (R)-Hydroxydecanoyl-CoA  (cytosol)
   Genes: WP_023366520.1

12. PHAPC120
   (R)-3-Hydroxydodecanoyl-CoA + Medium-chain length Polyhydroxyalkanoate growing. => Coenzyme A + C12:0-Medium-chain length Polyhydroxyalkanoate.  (cytosol)
   Genes: WP_023365221.1

13. DPHAPC120
   Coenzyme A + C12:0-Medium-chain length Polyhydroxyalkanoate. => (R)-3-Hydroxydodecanoyl-CoA + Medium-chain length Polyhydroxyalkanoate growing.  (cytosol)

14. R  Hydroxyacyl CoANADP oxidoreductase
   3-Oxododecanoyl-CoA + H+ + Nicotinamide adenine dinucleotide phosphate - reduced <=> Nicotinamide adenine dinucleotide phosphate + (R)-3-Hydroxydodecanoyl-CoA  (cytosol)
   Genes: WP_023366520.1

15. PHAPC121
   (R)-Hydroxydodecanoyl-5-en-CoA + Medium-chain length Polyhydroxyalkanoate growing. => Coenzyme A + C12:1-Medium-chain length Polyhydroxyalkanoate.  (cytosol)
   Genes: WP_023365221.1

16. DPHAPC121
   Coenzyme A + C12:1-Medium-chain length Polyhydroxyalkanoate. => (R)-Hydroxydodecanoyl-5-en-CoA + Medium-chain length Polyhydroxyalkanoate growing.  (cytosol)

17. PHAPC140
   (R)-3-hydroxytetradecanoyl-coa + Medium-chain length Polyhydroxyalkanoate growing. => Coenzyme A + C14:0-Medium-chain length Polyhydroxyalkanoate.  (cytosol)
   Genes: WP_023365221.1

18. DPHAPC140
   Coenzyme A + C14:0-Medium-chain length Polyhydroxyalkanoate. => (R)-3-hydroxytetradecanoyl-coa + Medium-chain length Polyhydroxyalkanoate growing.  (cytosol)

19. 3R  3 Hydroxyacyl CoANADP oxidoreductase, EC 1.1.1.36
   3-Oxotetradecanoyl-CoA + H+ + Nicotinamide adenine dinucleotide phosphate - reduced <=> Nicotinamide adenine dinucleotide phosphate + (R)-3-hydroxytetradecanoyl-coa  (cytosol)
   Genes: WP_023366520.1

20. PHAPC141
   (R)-3-hydroxy-cis-myristol-7-eoyl-CoA + Medium-chain length Polyhydroxyalkanoate growing. => Coenzyme A + C14:1-Medium-chain length Polyhydroxyalkanoate.  (cytosol)
   Genes: WP_023365221.1

21. DPHAPC141
   Coenzyme A + C14:1-Medium-chain length Polyhydroxyalkanoate. => (R)-3-hydroxy-cis-myristol-7-eoyl-CoA + Medium-chain length Polyhydroxyalkanoate growing.  (cytosol)

22. PHAPC60
   (R)-Hydroxyhexanoyl-CoA + Medium-chain length Polyhydroxyalkanoate growing. => Coenzyme A + C6:0-Medium-chain length Polyhydroxyalkanoate  (cytosol)
   Genes: WP_023365221.1

23. DPHAPC60
   Coenzyme A + C6:0-Medium-chain length Polyhydroxyalkanoate => (R)-Hydroxyhexanoyl-CoA + Medium-chain length Polyhydroxyalkanoate growing.  (cytosol)

24. 3R  3 Hydroxyacyl CoANADP oxidoreductase, EC 1.1.1.36
   3-Oxohexanoyl-CoA + H+ + Nicotinamide adenine dinucleotide phosphate - reduced <=> Nicotinamide adenine dinucleotide phosphate + (R)-Hydroxyhexanoyl-CoA  (cytosol)
   Genes: WP_023366520.1

Subsystem: PHAs Metabolism